Organism: Salvia bowleyana
Source: MapMan bin assignment (PLAZA 5.0)

Subgroup 1 (9):
SalBow6G1246, SalBow6G3545, SalBow3G3390, SalBow7G3096, SalBow3G2283, SalBow6G3512, SalBow6G5460, SalBow4G2642, SalBow1G0280

Subgroup 2 (4):
SalBow1G5696 SalBow1G3873 SalBow2G1843 SalBow6G3137

MapMan bin: Protein modification > phosphorylation > CK protein kinase superfamily
Identifier: 18.4.4
Parent bin: Protein modification > phosphorylation
Child terms with annotated genes: Protein modification > phosphorylation > CK protein kinase superfamily > protein kinase (CKL) (9); Protein modification > phosphorylation > CK protein kinase superfamily > protein kinase (MLK) (4)
